Organism: Zoysia japonica ssp. nagirizaki
Source: MapMan bin assignment (PLAZA 5.0)

Genes assigned to this bin (2):
- Zjn_sc00033.1.g00790.1.sm.mk
- Zjn_sc08677.1.g00010.1.sm.mk

MapMan bin: Coenzyme metabolism > chlorophyll metabolism > chlorophyll catabolism > PAO-phyllobilin pathway > red chlorophyll catabolite reductase (RCCR)
Identifier: 7.13.2.5.4
Parent bin: Coenzyme metabolism > chlorophyll metabolism > chlorophyll catabolism > PAO-phyllobilin pathway
